Organism: Desulfobotulus alkaliphilus. Proteins placed by automatic annotation (unreviewed entries).

Sub-pathway: 7,8-dihydroneopterin triphosphate from GTP
Step 1 of 1: GTP cyclohydrolase I (EC 3.5.4.16). Genes: folE2 (LZ24_00034, A0A562S916)
  GTP + H2O = 7,8-dihydroneopterin 3'-triphosphate + formate + H(+) [RHEA:17473]

Pathway: 7,8-dihydroneopterin triphosphate biosynthesis (cofactor biosynthesis) in Desulfobotulus alkaliphilus.
